A KEGG organism pathway
Organism: Elizabethkingia sp. 2-6 (Prokaryotes > Bacteria > Bacteroidota > Elizabethkingia)
Derived from the reference map by orthology, which does not show that the pathway is active here.

[Reaction sequence 1 (genes listed for only part of it)]
Step 1: L-Aspartate => 4-Phospho-L-aspartate. ATP + L-Aspartate <=> ADP + 4-Phospho-L-aspartate (R00480, EC 2.7.2.4). Catalysed by aspartate kinase: FCS00_16395, FCS00_15540; bifunctional aspartokinase / homoserine dehydrogenase 1: thrA (FCS00_12845), thrA (FCS00_19890).
Step 2: 4-Phospho-L-aspartate => L-Aspartate 4-semialdehyde. L-Aspartate 4-semialdehyde + Orthophosphate + NADP+ <=> 4-Phospho-L-aspartate + NADPH + H+ (R02291, EC 1.2.1.11). Catalysed by aspartate-semialdehyde dehydrogenase: FCS00_11905.
Step 3: L-Aspartate 4-semialdehyde => (2S,4S)-4-Hydroxy-2,3,4,5-tetrahydrodipicolinate. L-Aspartate 4-semialdehyde + Pyruvate <=> (2S,4S)-4-Hydroxy-2,3,4,5-tetrahydrodipicolinate + H2O (R10147, EC 4.3.3.7). Catalysed by 4-hydroxy-tetrahydrodipicolinate synthase: FCS00_07515, FCS00_13180.
Step 4: (2S,4S)-4-Hydroxy-2,3,4,5-tetrahydrodipicolinate => 2,3,4,5-Tetrahydrodipicolinate. 2,3,4,5-Tetrahydrodipicolinate + NAD+ + H2O <=> (2S,4S)-4-Hydroxy-2,3,4,5-tetrahydrodipicolinate + NADH + H+ (R04198, EC 1.17.1.8). Catalysed by 4-hydroxy-tetrahydrodipicolinate reductase: dapB (FCS00_15190), dapB (FCS00_02885), FCS00_08970. Alternatively: 2,3,4,5-Tetrahydrodipicolinate + NADP+ + H2O <=> (2S,4S)-4-Hydroxy-2,3,4,5-tetrahydrodipicolinate + NADPH + H+ (R04199, EC 1.17.1.8). Catalysed by 4-hydroxy-tetrahydrodipicolinate reductase: dapB, FCS00_08970.
Step 5: 2,3,4,5-Tetrahydrodipicolinate => N-Succinyl-2-L-amino-6-oxoheptanedioate. Succinyl-CoA + 2,3,4,5-Tetrahydrodipicolinate + H2O <=> CoA + N-Succinyl-2-L-amino-6-oxoheptanedioate (R04365, EC 2.3.1.117). Catalysed by 2,3,4,5-tetrahydropyridine-2,6-dicarboxylate N-succinyltransferase: FCS00_00455.
Step 6: N-Succinyl-2-L-amino-6-oxoheptanedioate <=> N-Succinyl-LL-2,6-diaminoheptanedioate. N-Succinyl-LL-2,6-diaminoheptanedioate + 2-Oxoglutarate <=> N-Succinyl-2-L-amino-6-oxoheptanedioate + L-Glutamate (R04475, EC 2.6.1.17). Catalysed by acetylornithine/N-succinyldiaminopimelate aminotransferase: FCS00_08485, FCS00_11655.
Step 7: N-Succinyl-LL-2,6-diaminoheptanedioate => LL-2,6-Diaminoheptanedioate. Reaction R02734. No gene is listed for this step.
Step 8: LL-2,6-Diaminoheptanedioate <=> meso-2,6-Diaminoheptanedioate (R02735, EC 5.1.1.7). Catalysed by diaminopimelate epimerase: FCS00_17935.
Step 9: meso-2,6-Diaminoheptanedioate => L-Lysine. meso-2,6-Diaminoheptanedioate <=> L-Lysine + CO2 (R00451, EC 4.1.1.20). Catalysed by diaminopimelate decarboxylase: lysA (FCS00_10160).

[Further reactions]
- meso-2,6-Diaminoheptanedioate => UDP-N-acetylmuramoyl-L-alanyl-gamma-D-glutamyl-meso-2,6-diaminopimelate. ATP + UDP-N-acetylmuramoyl-L-alanyl-D-glutamate + meso-2,6-Diaminoheptanedioate <=> ADP + Orthophosphate + UDP-N-acetylmuramoyl-L-alanyl-gamma-D-glutamyl-meso-2,6-diaminopimelate (R02788, EC 6.3.2.13). Catalysed by UDP-N-acetylmuramoyl-L-alanyl-D-glutamate--2,6-diaminopimelate ligase: FCS00_10320.
- UDP-N-acetylmuramoyl-L-alanyl-gamma-D-glutamyl-meso-2,6-diaminopimelate => UDP-N-acetylmuramoyl-L-alanyl-D-glutamyl-6-carboxy-L-lysyl-D-alanyl-D-alanine. ATP + UDP-N-acetylmuramoyl-L-alanyl-gamma-D-glutamyl-meso-2,6-diaminopimelate + D-Alanyl-D-alanine <=> ADP + Orthophosphate + UDP-N-acetylmuramoyl-L-alanyl-D-glutamyl-6-carboxy-L-lysyl-D-alanyl-D-alanine (R04617, EC 6.3.2.10). Catalysed by Alr-MurF fusion protein: FCS00_10710; UDP-N-acetylmuramoyl-tripeptide--D-alanyl-D-alanine ligase: murF (FCS00_01365).
- L-Homoserine <=> L-Aspartate 4-semialdehyde. L-Homoserine + NAD+ <=> L-Aspartate 4-semialdehyde + NADH + H+ (R01773, EC 1.1.1.3). Catalysed by bifunctional aspartokinase / homoserine dehydrogenase 1: thrA.
- L-Homoserine <=> L-Aspartate 4-semialdehyde. L-Homoserine + NADP+ <=> L-Aspartate 4-semialdehyde + NADPH + H+ (R01775, EC 1.1.1.3). Catalysed by bifunctional aspartokinase / homoserine dehydrogenase 1: thrA.

[Compounds on the reference map, across all species]
Acetyl-CoA; 2-Oxoglutarate; L-Lysine; L-Aspartate; L-Homoserine; 2-Oxoadipate; L-Aspartate 4-semialdehyde; N6-(L-1,3-Dicarboxypropyl)-L-lysine; LL-2,6-Diaminoheptanedioate; meso-2,6-Diaminoheptanedioate; L-2-Aminoadipate; (R)-2-Hydroxybutane-1,2,4-tricarboxylate; 4-Phospho-L-aspartate; L-2-Amino-6-oxoheptanedioate; 2,3,4,5-Tetrahydrodipicolinate; (Z)-But-1-ene-1,2,4-tricarboxylate; L-2-Aminoadipate 6-semialdehyde; N6-Acetyl-LL-2,6-diaminoheptanedioate; N-Succinyl-LL-2,6-diaminoheptanedioate; N-Succinyl-2-L-amino-6-oxoheptanedioate; UDP-N-acetylmuramoyl-L-alanyl-gamma-D-glutamyl-meso-2,6-diaminopimelate; UDP-N-acetylmuramoyl-L-alanyl-D-glutamyl-6-carboxy-L-lysyl-D-alanyl-D-alanine; alpha-Aminoadipoyl-S-acyl enzyme; N-Acetyl-L-2-amino-6-oxopimelate; L-2-Aminoadipate adenylate; Homoisocitrate; L-Pyrrolysine; LysW-gamma-L-alpha-aminoadipate; LysW-gamma-L-alpha-aminoadipyl 6-phosphate; LysW-gamma-L-alpha-aminoadipate 6-semialdehyde; LysW-gamma-L-lysine; (2S,4S)-4-Hydroxy-2,3,4,5-tetrahydrodipicolinate; (2R,3R)-3-Methylornithine; (2R,3R)-3-Methylornithinyl-N6-lysine; (2R,3R)-3-Methylglutamyl-5-semialdehyde-N6-lysine

Name of this pathway: Lysine biosynthesis - Elizabethkingia sp. 2-6
KEGG pathway elz00300
Class: Metabolism > Amino acid metabolism

[Related pathways]
- Glycolysis / Gluconeogenesis; Citrate cycle (TCA cycle); Alanine, aspartate and glutamate metabolism; Glycine, serine and threonine metabolism; Lysine degradation; Peptidoglycan biosynthesis; Pyruvate metabolism
